Organism: Aeoliella mucimassa. Proteins placed by automatic annotation (unreviewed entries).

Sub-pathway: lipid IV(A) from (3R)-3-hydroxytetradecanoyl-[acyl-carrier-protein] and UDP-N-acetyl-alpha-D-glucosamine
Step 2 of 6: UDP-3-O-acyl-N-acetylglucosamine deacetylase (EC 3.5.1.108). Genes: lpxC (Pan181_34800, A0A518ARC8)
  a UDP-3-O-[(3R)-3-hydroxyacyl]-N-acetyl-alpha-D-glucosamine + H2O = a UDP-3-O-[(3R)-3-hydroxyacyl]-alpha-D-glucosamine + acetate [RHEA:67816]
Step 6 of 6: tetraacyldisaccharide 4'-kinase (EC 2.7.1.130). Genes: lpxK (Pan181_05810, A0A518AI47)
  a lipid A disaccharide + ATP = a lipid IVA + ADP + H(+) [RHEA:67840]

Pathway: lipid IV(A) biosynthesis (glycolipid biosynthesis) in Aeoliella mucimassa.
